# Cyanoamino acid metabolism - Cohnella herbarum
KEGG pathway cheb00460
Organism: Cohnella herbarum (Prokaryotes > Bacteria > Bacilli > Cohnella)
Projected from a reference pathway through KEGG orthologs, so not all of it need apply to this organism.
Class: Metabolism > Metabolism of other amino acids

Reactions
- Formamide => Ammonia. Formamide + H2O <=> Formate + Ammonia (R00524, EC 3.5.1.49). Catalysed by formamidase: HH215_23005.
- alpha-Aminopropiononitrile => Alanine. alpha-Aminopropiononitrile + 2 H2O <=> Alanine + Ammonia (R03542, EC 3.5.5.1). Catalysed by nitrilase: HH215_02120.
- gamma-Amino-gamma-cyanobutanoate => Glutamate. gamma-Amino-gamma-cyanobutanoate + 2 H2O <=> Glutamate + Ammonia (R01887, EC 3.5.5.1). Catalysed by nitrilase: HH215_02120.
- 3-Cyano-L-alanine => gamma-Glutamyl-beta-cyanoalanine. 3-Cyano-L-alanine + L-Glutamate <=> gamma-Glutamyl-beta-cyanoalanine + H2O (R03970, EC 2.3.2.2). Catalysed by gamma-glutamyltranspeptidase / glutathione hydrolase: ggt (HH215_28085).
- 3-Aminopropiononitrile => gamma-Glutamyl-beta-aminopropiononitrile. 3-Aminopropiononitrile + L-Glutamate <=> gamma-Glutamyl-beta-aminopropiononitrile + H2O (R03971, EC 2.3.2.2). Catalysed by gamma-glutamyltranspeptidase / glutathione hydrolase: ggt.
- Dhurrin => (S)-4-Hydroxymandelonitrile. Dhurrin + H2O <=> (S)-4-Hydroxymandelonitrile + beta-D-Glucose (R10035, EC 3.2.1.21). Catalysed by beta-glucosidase: HH215_05435, HH215_06365, HH215_12100, HH215_18760, HH215_18830; beta-glucosidase: HH215_32715.
- Glycine <=> L-Serine. 5,10-Methylenetetrahydrofolate + Glycine + H2O <=> Tetrahydrofolate + L-Serine (R00945, EC 2.1.2.1). Catalysed by glycine hydroxymethyltransferase: HH215_20470.
- Prunasin => Mandelonitrile. Prunasin + H2O <=> Mandelonitrile + D-Glucose (R02558, EC 3.2.1.21). Catalysed by beta-glucosidase: HH215_05435, HH215_06365, HH215_12100, HH215_18760, HH215_18830; beta-glucosidase: HH215_32715.
- Amygdalin => Prunasin. Prunasin + D-Glucose <=> Amygdalin + H2O (R02985, EC 3.2.1.21). Catalysed by beta-glucosidase: HH215_05435, HH215_06365, HH215_12100, HH215_18760, HH215_18830; beta-glucosidase: HH215_32715.
- Lotaustralin => (2R)-2-Hydroxy-2-methylbutanenitrile. Lotaustralin + H2O <=> (2R)-2-Hydroxy-2-methylbutanenitrile + beta-D-Glucose (R10039, EC 3.2.1.21). Catalysed by beta-glucosidase: HH215_05435, HH215_06365, HH215_12100, HH215_18760, HH215_18830; beta-glucosidase: HH215_32715.
- Linamarin => Acetone cyanohydrin. Linamarin + H2O <=> Acetone cyanohydrin + beta-D-Glucose (R10040, EC 3.2.1.21). Catalysed by beta-glucosidase: HH215_05435, HH215_06365, HH215_12100, HH215_18760, HH215_18830; beta-glucosidase: HH215_32715.
